L-methionine biosynthesis via salvage pathway in Parageobacillus thermantarcticus

Class: Amino-acid biosynthesis. Proteins placed by automatic annotation (unreviewed entries).

Sub-pathway: S-methyl-5-thio-alpha-D-ribose 1-phosphate from S-methyl-5'-thioadenosine (hydrolase route)
Step 1 of 2: adenosylhomocysteine nucleosidase (EC 3.2.2.9); methylthioadenosine nucleosidase (EC 3.2.2.16). Genes: mtnN (SAMN05192569_1001109, A0A1I0SG30)
  S-methyl-5'-thioadenosine + H2O = 5-(methylsulfanyl)-D-ribose + adenine [RHEA:13617]
  S-adenosyl-L-homocysteine + H2O = S-(5-deoxy-D-ribos-5-yl)-L-homocysteine + adenine [RHEA:17805]
  5'-deoxyadenosine + H2O = 5-deoxy-D-ribose + adenine [RHEA:29859]
Step 2 of 2: S-methyl-5-thioribose kinase (EC 2.7.1.100). Genes: mtnK (SAMN05192569_104411, A0A1I0TPG1)
  5-(methylsulfanyl)-D-ribose + ATP = 5-(methylsulfanyl)-alpha-D-ribose 1-phosphate + ADP + H(+) [RHEA:22312]

Sub-pathway: L-methionine from S-methyl-5-thio-alpha-D-ribose 1-phosphate
Step 1 of 6: S-methyl-5-thioribose-1-phosphate isomerase (EC 5.3.1.23). Genes: mtnA (SAMN05192569_104412, A0A1I0TPD7)
  5-(methylsulfanyl)-alpha-D-ribose 1-phosphate = 5-(methylsulfanyl)-D-ribulose 1-phosphate [RHEA:19989]
Step 2 of 6: methylthioribulose 1-phosphate dehydratase (EC 4.2.1.109). Genes: mtnB (SAMN05192569_10444, A0A1I0TRC3)
  5-(methylsulfanyl)-D-ribulose 1-phosphate = 5-methylsulfanyl-2,3-dioxopentyl phosphate + H2O [RHEA:15549]
Step 3 of 6: 2,3-diketo-5-methylthiopentyl-1-phosphate enolase (EC 5.3.2.5). Genes: mtnW (SAMN05192569_10446, A0A1I0TPC7)
  5-methylsulfanyl-2,3-dioxopentyl phosphate = 2-hydroxy-5-methylsulfanyl-3-oxopent-1-enyl phosphate [RHEA:18769]
Step 4 of 6: 2-hydroxy-3-keto-5-methylthiopentenyl-1-phosphate phosphatase (EC 3.1.3.87). Genes: mtnX (SAMN05192569_10445, A0A1I0TPB2)
  2-hydroxy-5-methylsulfanyl-3-oxopent-1-enyl phosphate + H2O = 1,2-dihydroxy-5-(methylsulfanyl)pent-1-en-3-one + phosphate [RHEA:14481]
Step 5 of 6: acireductone dioxygenase (Fe(2+)-requiring) (EC 1.13.11.54); acireductone dioxygenase (Ni(2+)-requiring) (EC 1.13.11.53). Genes: mtnD (SAMN05192569_10443, A0A1I0TPA8)
  1,2-dihydroxy-5-(methylsulfanyl)pent-1-en-3-one + O2 = 4-methylsulfanyl-2-oxobutanoate + formate + 2 H(+) [RHEA:24504]
  1,2-dihydroxy-5-(methylsulfanyl)pent-1-en-3-one + O2 = 3-(methylsulfanyl)propanoate + CO + formate + 2 H(+) [RHEA:14161]
